A KEGG organism pathway
Organism: Vibrio gigantis (Prokaryotes > Bacteria > other Gammaproteobacteria > Vibrio)
Genes are placed on KEGG's reference pathway by orthology. The organism may not use every step.
Only part of this genome's gene assignments is listed here.

Reactions
  Palmitoyl-CoA => Hexadecanoic acid. Palmitoyl-CoA + H2O <=> CoA + Hexadecanoic acid (R01274, EC 3.1.2.2, 3.1.2.20, 3.1.2.-). Catalysed by acyl-CoA thioesterase I: MID13_19410; acyl-CoA thioesterase II: tesB (MID13_04580); acyl-CoA thioesterase: yciA (MID13_09860).
  Stearoyl-CoA => Oleoyl-CoA. Stearoyl-CoA + 2 Ferrocytochrome b5 + Oxygen + 2 H+ <=> Oleoyl-CoA + 2 Ferricytochrome b5 + 2 H2O (R02222, EC 1.14.19.1). Catalysed by stearoyl-CoA desaturase (Delta-9 desaturase): MID13_20125.
  Palmitoyl-CoA => Palmitoleoyl-CoA. Palmitoyl-CoA + 2 Ferrocytochrome b5 + Oxygen + 2 H+ <=> Palmitoleoyl-CoA + 2 Ferricytochrome b5 + 2 H2O (R12173, EC 1.14.19.1). Catalysed by stearoyl-CoA desaturase (Delta-9 desaturase): MID13_20125.

The pathway described above: Biosynthesis of unsaturated fatty acids - Vibrio gigantis
KEGG pathway vgi01040
Class: Metabolism > Lipid metabolism
